Organism: Callithrix jacchus

Ligands in cell-cell communication lists:
ADGRB1: listed by ConnectomeDB2025; inferred from the human pair; PMID 30477585
OMG: listed by ConnectomeDB2025; inferred from the human pair; PMID 12068310
RTN4: listed by ConnectomeDB2025; inferred from the human pair; PMID 22133682

Receptor: RTN4RL1